MapMan bin: Chromatin organisation > nucleosome remodeling > ISWI chromatin remodeling complexes
Species: Chlamydomonas reinhardtii
Database: MapMan bin assignment (PLAZA 5.0)
Identifier: 12.4.2
Parent bin: Chromatin organisation > nucleosome remodeling
Child terms with annotated genes: Chromatin organisation > nucleosome remodeling > ISWI chromatin remodeling complexes > shared ATPase component (CHR11/CHR17) (1); Chromatin organisation > nucleosome remodeling > ISWI chromatin remodeling complexes > ISWI-CRA complex (3); Chromatin organisation > nucleosome remodeling > ISWI chromatin remodeling complexes > ISWI-CDD complex (2)

Chromatin organisation > nucleosome remodeling > ISWI chromatin remodeling complexes > shared ATPase component (CHR11/CHR17) (1):
- CHLRE_12g508150v5 (uncharacterized protein)

Chromatin organisation > nucleosome remodeling > ISWI chromatin remodeling complexes > ISWI-CRA complex (3):
CHLRE_16g648800v5, CHLRE_10g429880v5, CHLRE_03g174500v5

Chromatin organisation > nucleosome remodeling > ISWI chromatin remodeling complexes > ISWI-CDD complex (2):
- CHLRE_01g013650v5 (uncharacterized protein)
- CHLRE_09g400000v5 (uncharacterized protein)
